Pathway: Homologous recombination - Salicibibacter kimchii
KEGG pathway rue03440
Organism: Salicibibacter kimchii (Prokaryotes > Bacteria > Bacilli > Salicibibacter)
Projected from a reference pathway through KEGG orthologs, so not all of it need apply to this organism.
Only part of this genome's gene assignments is listed here.
Class: Genetic Information Processing > Replication and repair

## Genes
- pnp (DT065_03050): polyribonucleotide nucleotidyltransferase [K00962; EC 2.7.7.8]
- DT065_10880: replicative DNA helicase [K02314; EC 5.6.2.3]
- DT065_13025: replicative DNA helicase [K02314; EC 5.6.2.3]
- DT065_00810: DNA primase [K02316; EC 2.7.7.101]
- DT065_07465: DNA polymerase I [K02335; EC 2.7.7.7]
- DT065_07855: DNA polymerase III subunit alpha [K02337; EC 2.7.7.7]
- DT065_11025: DNA polymerase III subunit beta [K02338; EC 2.7.7.7]
- DT065_00630: DNA polymerase III subunit delta [K02340; EC 2.7.7.7]
- DT065_11410: DNA polymerase III subunit delta' [K02341; EC 2.7.7.7]
- DT065_11350: DNA polymerase III subunit gamma/tau [K02343; EC 2.7.7.7]
- ssb (DT065_10025): single-strand DNA-binding protein [K03111]
- ssb (DT065_10905): single-strand DNA-binding protein [K03111]
- DT065_02290: SMC family ATPase [K03546]
- DT065_18380: Holliday junction branch migration DNA helicase RuvB [K03551; EC 5.6.2.4]
- recA (DT065_02925): recombination protein RecA [K03553]
- DT065_18525: ATP-dependent RecD-like DNA helicase [K03581; EC 3.1.11.5]
- recN (DT065_01360): DNA repair protein RecN (Recombination protein N) [K03631]
- recQ (DT065_02300): DNA helicase RecQ [K03654; EC 5.6.2.4]
- DT065_04905: ATP-dependent DNA helicase RecG [K03655; EC 5.6.2.4]
- DT065_04220: ATP-dependent helicase [K03657; EC 5.6.2.4]
- DT065_14480: helicase [K03657; EC 5.6.2.4]
- pcrA (DT065_17155): DNA helicase PcrA [K03657; EC 5.6.2.4]
- DT065_00300: Holliday junction resolvase RecU [K03700]
- DT065_02050: Holliday junction resolvase RecU [K03700]
- DT065_03105: PolC-type DNA polymerase III [K03763; EC 2.7.7.7]
- DT065_04970: primosomal protein N' [K04066; EC 5.6.2.4]
- recJ (DT065_18445): single-stranded-DNA-specific exonuclease [K07462; EC 3.1.-.-]
- addA (DT065_02280): helicase-exonuclease AddAB subunit AddA [K16898; EC 5.6.2.4, 3.1.-.-]
- addB (DT065_02275): helicase-exonuclease AddAB subunit AddB [K16899; EC 5.6.2.4, 3.1.-.-]
